Organism: Schrenkiella parvula
Source: MapMan bin assignment (PLAZA 5.0)

Genes assigned to this bin (1):
- Sp6g16110

MapMan bin: Amino acid metabolism > degradation > aromatic amino acid > tyrosine > homogentisate dioxygenase
Identifier: 4.2.8.4.2
Parent bin: Amino acid metabolism > degradation > aromatic amino acid > tyrosine
